glycolysis III (from glucose) in Ascophyllum nodosum
Subsystem of 16bestgem Ascophyllum nodosum MALE, a genome-scale metabolic model of Ascophyllum nodosum. It holds 11 reactions and 68 genes.

1. 2-Phospho-D-glycerate hydro-lyase
   2-phospho-D-glycerate ⇌ phosphoenolpyruvate + H2O  (cytosol)
   Genes: (A_nodosum_M_contig127_25_1) or (A_nodosum_M_contig704_21_3) or (A_nodosum_M_contig89_28_2) or (A_nodosum_M_contig1783_6_1)

2. ATP:pyruvate O2-phosphotransferase
   H+ + phosphoenolpyruvate + ADP → pyruvate + ATP  (cytosol)
   Genes: (A_nodosum_M_contig308_41_1) or (A_nodosum_M_contig127_23_2) or (A_nodosum_M_contig226_65_1) or (A_nodosum_M_contig413_31_2) or (A_nodosum_M_contig2186_15_1)

3. 2-Phospho-D-glycerate 2,3-phosphomutase
   2-phospho-D-glycerate ⇌ 3-phospho-D-glycerate  (cytosol)
   Genes: (A_nodosum_M_contig3060_6_2) or (A_nodosum_M_contig1258_8_1) or (A_nodosum_M_contig127_98_1) or (A_nodosum_M_contig2118_7_1) or (A_nodosum_M_contig69_35_1) or (A_nodosum_M_contig96_65_1) or (A_nodosum_M_contig188_20_1) or (A_nodosum_M_contig2495_5_2) or (A_nodosum_M_contig2005_19_1) or (A_nodosum_M_contig2846_13_2)

4. ATP:3-phospho-D-glycerate 1-phosphotransferase
   3-phospho-D-glycerate + ATP ⇌ 3-phospho-D-glyceroyl phosphate + ADP  (cytosol)
   Genes: (A_nodosum_M_contig1447_5_2 and A_nodosum_M_contig4_131_1) or (A_nodosum_M_contig171_50_2) or (A_nodosum_M_contig174_40_1) or (A_nodosum_M_contig1447_5_2) or (A_nodosum_M_contig83_39_6) or (A_nodosum_M_contig4_131_1) or (A_nodosum_M_contig345_20_3) or (A_nodosum_M_contig15_150_1) or (A_nodosum_M_contig3_179_1) or (A_nodosum_M_contig883_23_1 and A_nodosum_M_contig171_50_2)

5. D-Glyceraldehyde-3-phosphate:NAD+ oxidoreductase(phosphorylating)
   D-glyceraldehyde 3-phosphate + phosphate + NAD+ ⇌ H+ + 3-phospho-D-glyceroyl phosphate + NADH  (cytosol)
   Genes: (A_nodosum_M_contig1945_1_2) or (A_nodosum_M_contig1022_20_3) or (A_nodosum_M_contig1310_14_2) or (A_nodosum_M_contig2817_4_1) or (A_nodosum_M_contig719_15_1) or (A_nodosum_M_contig1241_1_1) or (A_nodosum_M_contig2817_4_1 and A_nodosum_M_contig1022_20_3) or (A_nodosum_M_contig1235_12_1)

6. 2-Phospho-D-glycerate 2,3-phosphomutase
   2-phospho-D-glycerate ⇌ 3-phospho-D-glycerate  (cytosol)
   Genes: (A_nodosum_M_contig9410_1_1 and A_nodosum_M_contig6479_2_1 and A_nodosum_M_contig6964_1_1) or (A_nodosum_M_contig3060_6_2) or (A_nodosum_M_contig2118_7_1) or (A_nodosum_M_contig2495_5_2) or (A_nodosum_M_contig1258_8_1) or (A_nodosum_M_contig357_28_1 and A_nodosum_M_contig357_22_1) or (A_nodosum_M_contig6964_1_1) or (A_nodosum_M_contig96_65_1) or (A_nodosum_M_contig69_35_1) or (A_nodosum_M_contig9410_1_1 and A_nodosum_M_contig6479_2_1)

7. ATP:D-glucose 6-phosphotransferase
   D-glucopyranose + ATP → D-glucopyranose 6-phosphate + ADP + H+  (cytosol)
   Genes: (A_nodosum_M_contig92_11_1) or (A_nodosum_M_contig653_23_1) or (A_nodosum_M_contig39_34_1) or (A_nodosum_M_contig1860_15_1) or (A_nodosum_M_contig3313_3_1 and A_nodosum_M_contig3313_2_1 and A_nodosum_M_contig995_11_4) or (A_nodosum_M_contig3313_2_1) or (A_nodosum_M_contig332_37_1)

8. beta-D-Glucose 6-phosphate ketol-isomerase
   α-D-glucose 6-phosphate ⇌ β-D-fructofuranose 6-phosphate  (cytosol)
   Genes: (A_nodosum_M_contig937_7_2) or (A_nodosum_M_contig136_22_3) or (A_nodosum_M_contig531_23_3) or (A_nodosum_M_contig937_7_2 and A_nodosum_M_contig136_22_3) or (A_nodosum_M_contig183_21_4)

9. 6-phosphofructokinase
   ATP + β-D-fructofuranose 6-phosphate → H+ + ADP + β-D-fructofuranose 1,6-bisphosphate  (cytosol)
   Genes: (A_nodosum_M_contig10_65_1) or (A_nodosum_M_contig682_20_3) or (A_nodosum_M_contig1432_1_1) or (A_nodosum_M_contig2479_9_6)

10. 1,6-Diphosphofructose aldolase
   β-D-fructofuranose 1,6-bisphosphate ⇌ D-glyceraldehyde 3-phosphate + glycerone phosphate  (cytosol)
   Genes: (A_nodosum_M_contig1812_9_1) or (A_nodosum_M_contig918_5_4) or (A_nodosum_M_contig168_15_1) or (A_nodosum_M_contig2854_8_2) or (A_nodosum_M_contig534_15_1) or (A_nodosum_M_contig597_17_1) or (A_nodosum_M_contig333_38_14) or (A_nodosum_M_contig598_35_1) or (A_nodosum_M_contig549_14_1) or (A_nodosum_M_contig597_17_1 and A_nodosum_M_contig598_35_1) or (A_nodosum_M_contig154_3_1) or (A_nodosum_M_contig795_7_1)

11. D-Glyceraldehyde-3-phosphate ketol-isomerase
   D-glyceraldehyde 3-phosphate ⇌ glycerone phosphate  (cytosol)
   Genes: (A_nodosum_M_contig2817_4_1) or (A_nodosum_M_contig72_52_1) or (A_nodosum_M_contig1235_12_1) or (A_nodosum_M_contig171_50_2)

Genes: A_nodosum_M_contig127_25_1, A_nodosum_M_contig704_21_3, A_nodosum_M_contig89_28_2, A_nodosum_M_contig1783_6_1, A_nodosum_M_contig3060_6_2, A_nodosum_M_contig1258_8_1, A_nodosum_M_contig127_98_1, A_nodosum_M_contig2118_7_1, A_nodosum_M_contig69_35_1, A_nodosum_M_contig96_65_1, A_nodosum_M_contig188_20_1, A_nodosum_M_contig2495_5_2, A_nodosum_M_contig2005_19_1, A_nodosum_M_contig2846_13_2, A_nodosum_M_contig10_65_1, A_nodosum_M_contig682_20_3, A_nodosum_M_contig1432_1_1, A_nodosum_M_contig2479_9_6, A_nodosum_M_contig1812_9_1, A_nodosum_M_contig918_5_4, A_nodosum_M_contig168_15_1, A_nodosum_M_contig2854_8_2, A_nodosum_M_contig534_15_1, A_nodosum_M_contig597_17_1, A_nodosum_M_contig333_38_14, A_nodosum_M_contig598_35_1, A_nodosum_M_contig549_14_1, A_nodosum_M_contig154_3_1, A_nodosum_M_contig795_7_1, A_nodosum_M_contig1945_1_2, A_nodosum_M_contig1022_20_3, A_nodosum_M_contig1310_14_2, A_nodosum_M_contig2817_4_1, A_nodosum_M_contig719_15_1, A_nodosum_M_contig1241_1_1, A_nodosum_M_contig1235_12_1, A_nodosum_M_contig92_11_1, A_nodosum_M_contig653_23_1, A_nodosum_M_contig39_34_1, A_nodosum_M_contig1860_15_1, A_nodosum_M_contig3313_3_1, A_nodosum_M_contig3313_2_1, A_nodosum_M_contig995_11_4, A_nodosum_M_contig332_37_1, A_nodosum_M_contig308_41_1, A_nodosum_M_contig127_23_2, A_nodosum_M_contig226_65_1, A_nodosum_M_contig413_31_2, A_nodosum_M_contig2186_15_1, A_nodosum_M_contig937_7_2, A_nodosum_M_contig136_22_3, A_nodosum_M_contig531_23_3, A_nodosum_M_contig183_21_4, A_nodosum_M_contig1447_5_2, A_nodosum_M_contig4_131_1, A_nodosum_M_contig171_50_2, A_nodosum_M_contig174_40_1, A_nodosum_M_contig83_39_6, A_nodosum_M_contig345_20_3, A_nodosum_M_contig15_150_1, A_nodosum_M_contig3_179_1, A_nodosum_M_contig883_23_1, A_nodosum_M_contig9410_1_1, A_nodosum_M_contig6479_2_1, A_nodosum_M_contig6964_1_1, A_nodosum_M_contig357_28_1, A_nodosum_M_contig357_22_1, A_nodosum_M_contig72_52_1